Regulon: Araha.12795s0006 targets
Species: Arabidopsis halleri
Database: PlantRegMap
Method: promoter motif matches that lie in conserved elements or pass the FunTFBS conservation filter

Targets with a functional binding site (FunTFBS) (3):
Araha.10004s0001, Araha.18004s0003, Araha.31973s0004

Targets with a motif in a conserved element (19):
Araha.0049s0012, Araha.0482s0005, Araha.0632s0009, Araha.11581s0002, Araha.14317s0001, Araha.17298s0001, Araha.1976s0006, Araha.2368s0002, Araha.23780s0002, Araha.3403s0013, Araha.4027s0009, Araha.4229s0011, Araha.5348s0006, Araha.5353s0004, Araha.5658s0014, Araha.6604s0006, Araha.7834s0014, Araha.8671s0007, Araha.8755s0010
